Pathway: Arginine biosynthesis - Desulfosarcina sp. BuS5
KEGG pathway desb00220
Organism: Desulfosarcina sp. BuS5 (Prokaryotes > Bacteria > Thermodesulfobacteriota > Desulfosarcina)
Derived from the reference map by orthology, which does not show that the pathway is active here.
Class: Metabolism > Amino acid metabolism

## Reactions
* L-Citrulline + L-Aspartate => N-(L-Arginino)succinate. ATP + L-Citrulline + L-Aspartate <=> AMP + Diphosphate + N-(L-Arginino)succinate (R01954, EC 6.3.4.5). Catalysed by argininosuccinate synthase: BuS5_01458.
* Ammonia => L-Glutamine. ATP + L-Glutamate + Ammonia <=> ADP + Orthophosphate + L-Glutamine (R00253, EC 6.3.1.2). Catalysed by glutamine synthetase: BuS5_02696.
* L-Glutamate <=> Ammonia. L-Glutamate + NADP+ + H2O <=> 2-Oxoglutarate + Ammonia + NADPH + H+ (R00248, EC 1.4.1.4). Catalysed by glutamate dehydrogenase (NADP+): BuS5_03618.
